A KEGG organism pathway
Organism: Lentisphaerota bacterium zth2 (Prokaryotes > Bacteria > Lentisphaerota > unclassified Lentisphaerota)
The steps and any description are KEGG's general ones. This genome's genes are matched to them by orthology.
Only part of this genome's gene assignments is listed here.

[Reaction sequence 1 (genes listed for only part of it)]
(1) D-Fructose 6-phosphate => D-Glucosamine 6-phosphate. L-Glutamine + D-Fructose 6-phosphate <=> L-Glutamate + D-Glucosamine 6-phosphate (R00768, EC 2.6.1.16). Catalysed by glutamine---fructose-6-phosphate transaminase (isomerizing): glmS (JYG24_12955).
(2) D-Glucosamine 6-phosphate <=> alpha-D-Glucosamine 1-phosphate. Reaction R02060.
(3) alpha-D-Glucosamine 1-phosphate => N-Acetyl-alpha-D-glucosamine 1-phosphate. Acetyl-CoA + alpha-D-Glucosamine 1-phosphate <=> CoA + N-Acetyl-alpha-D-glucosamine 1-phosphate (R05332, EC 2.3.1.157). Catalysed by UDP-N-acetylglucosamine diphosphorylase / glucose-1-phosphate thymidylyltransferase / UDP-N-acetylgalactosamine diphosphorylase / glucosamine-1-phosphate N-acetyltransferase / galactosamine-1-phosphate N-acetyltransferase: JYG24_10695.
(4) N-Acetyl-alpha-D-glucosamine 1-phosphate => UDP-N-acetyl-alpha-D-glucosamine. UTP + N-Acetyl-alpha-D-glucosamine 1-phosphate <=> Diphosphate + UDP-N-acetyl-alpha-D-glucosamine (R00416, EC 2.7.7.23). Catalysed by UDP-N-acetylglucosamine diphosphorylase / glucose-1-phosphate thymidylyltransferase / UDP-N-acetylgalactosamine diphosphorylase / glucosamine-1-phosphate N-acetyltransferase / galactosamine-1-phosphate N-acetyltransferase: JYG24_10695.

[Reaction sequence 2 (genes listed for only part of it)]
(1) D-Fructose 6-phosphate => D-Glucosamine 6-phosphate. Reaction R00768 (glmS), as in step 1 of reaction sequence 1.
(2) D-Glucosamine 6-phosphate <=> D-Galactosamine 6-phosphate. Reaction R12220.
(3) D-Galactosamine 6-phosphate <=> alpha-D-Galactosamine 1-phosphate. Reaction R12221.
(4) alpha-D-Galactosamine 1-phosphate => N-Acetyl-alpha-D-galactosamine 1-phosphate. Acetyl-CoA + alpha-D-Galactosamine 1-phosphate <=> CoA + N-Acetyl-alpha-D-galactosamine 1-phosphate (R12242, EC 2.3.1.276). Catalysed by UDP-N-acetylglucosamine diphosphorylase / glucose-1-phosphate thymidylyltransferase / UDP-N-acetylgalactosamine diphosphorylase / glucosamine-1-phosphate N-acetyltransferase / galactosamine-1-phosphate N-acetyltransferase: JYG24_10695.
(5) N-Acetyl-alpha-D-galactosamine 1-phosphate <=> UDP-N-acetyl-D-galactosamine. UTP + N-Acetyl-alpha-D-galactosamine 1-phosphate <=> Diphosphate + UDP-N-acetyl-D-galactosamine (R10183, EC 2.7.7.83). Catalysed by UDP-N-acetylglucosamine diphosphorylase / glucose-1-phosphate thymidylyltransferase / UDP-N-acetylgalactosamine diphosphorylase / glucosamine-1-phosphate N-acetyltransferase / galactosamine-1-phosphate N-acetyltransferase: JYG24_10695.

[Further reactions]
* UDP-N-acetyl-alpha-D-glucosamine => UDP-N-acetyl-3-(1-carboxyvinyl)-D-glucosamine. Phosphoenolpyruvate + UDP-N-acetyl-alpha-D-glucosamine <=> UDP-N-acetyl-3-(1-carboxyvinyl)-D-glucosamine + Orthophosphate (R00660, EC 2.5.1.7). Catalysed by UDP-N-acetylglucosamine 1-carboxyvinyltransferase: murA (JYG24_04300).
* D-Glucose 1-phosphate <=> UDP-glucose. UTP + D-Glucose 1-phosphate <=> Diphosphate + UDP-glucose (R00289, EC 2.7.7.9). Catalysed by UTP--glucose-1-phosphate uridylyltransferase: galU (JYG24_03595).
* UDP-glucuronate => UDP-D-xylose. UDP-glucuronate <=> UDP-D-xylose + CO2 (R01384, EC 4.1.1.35). Catalysed by UDP-glucuronate decarboxylase: JYG24_01040.
* N-Acetyl-D-glucosamine => N-Acetyl-D-glucosamine 6-phosphate. ATP + N-Acetyl-D-glucosamine <=> ADP + N-Acetyl-D-glucosamine 6-phosphate (R01201, EC 2.7.1.59). Catalysed by N-acetylmuramate/N-acetylglucosamine kinase: JYG24_01250.
* alpha-D-Galactose => alpha-D-Galactose 1-phosphate. ATP + alpha-D-Galactose <=> ADP + alpha-D-Galactose 1-phosphate (R01092, EC 2.7.1.6). Catalysed by galactokinase: galK (JYG24_09470).
* UDP-glucose <=> UDP-alpha-D-galactose (R00291, EC 5.1.3.2). Catalysed by UDP-glucose 4-epimerase: galE (JYG24_03515).
* Chitin => N-Acetyl-D-glucosamine. Chitin + H2O <=> N-Acetyl-D-glucosamine + Chitin (R01206, EC 3.2.1.14). Catalysed by chitinase: JYG24_08045.
* N-Acetyl-D-glucosamine 6-phosphate => D-Glucosamine 6-phosphate. N-Acetyl-D-glucosamine 6-phosphate + H2O <=> D-Glucosamine 6-phosphate + Acetate (R02059, EC 3.5.1.25). Catalysed by N-acetylglucosamine-6-phosphate deacetylase: nagA (JYG24_02220).
* Chitin => Chitobiose. Chitin + H2O <=> Chitobiose + Chitin (R02334, EC 3.2.1.14). Catalysed by chitinase: JYG24_08045.
* N-Acetylmuramate => N-Acetylmuramic acid 6-phosphate. ATP + N-Acetylmuramate <=> ADP + N-Acetylmuramic acid 6-phosphate (R13489, EC 2.7.1.-). Catalysed by N-acetylmuramate/N-acetylglucosamine kinase: JYG24_01250.
* alpha-D-Glucose 6-phosphate <=> beta-D-Fructose 6-phosphate (R02740, EC 5.3.1.9). Catalysed by glucose-6-phosphate isomerase: pgi (JYG24_09820).
* alpha-D-Glucose 6-phosphate <=> D-Fructose 6-phosphate (R13199, EC 5.3.1.9). Catalysed by glucose-6-phosphate isomerase: pgi.
* D-Glucose 1-phosphate => dTDP-glucose. dTTP + D-Glucose 1-phosphate <=> Diphosphate + dTDP-glucose (R02328, EC 2.7.7.24). Catalysed by UDP-N-acetylglucosamine diphosphorylase / glucose-1-phosphate thymidylyltransferase / UDP-N-acetylgalactosamine diphosphorylase / glucosamine-1-phosphate N-acetyltransferase / galactosamine-1-phosphate N-acetyltransferase: JYG24_10695.

This pathway is Amino sugar and nucleotide sugar metabolism - Lentisphaerota bacterium zth2.
KEGG pathway lbv00520
Class: Metabolism > Glycan biosynthesis and metabolism

[Modules complete in this genome]
* UDP-GlcNAc biosynthesis, prokaryotes, Fru-6P => UDP-GlcNAc (M00909)
